A KEGG organism pathway
Organism: Cynoglossus semilaevis (tongue sole) (Eukaryotes > Animals > Fishes > other Teleostei)
Genes are placed on KEGG's reference pathway by orthology. The organism may not use every step.

## Genes
- psma1 (103379833): proteasome subunit alpha type-1 [K02725; EC 3.4.25.1]
- psma2a (103388779): proteasome subunit alpha type-2 [K02726; EC 3.4.25.1]
- psma3 (103381945): proteasome subunit alpha type-3 [K02727; EC 3.4.25.1]
- 103379914: proteasome subunit alpha type-4-like [K02728; EC 3.4.25.1]
- 103398645: proteasome subunit alpha type-4 [K02728; EC 3.4.25.1]
- psma5 (103386092): proteasome subunit alpha type-5 [K02729; EC 3.4.25.1]
- 103378260: proteasome subunit alpha type-6-like [K02730; EC 3.4.25.1]
- psma6 (103380733): proteasome subunit alpha type-6 [K02730; EC 3.4.25.1]
- psma8 (103396340): proteasome subunit alpha type-7-like [K02731; EC 3.4.25.1]
- psmb1 (103378605): proteasome subunit beta type-1 [K02732; EC 3.4.25.1]
- psmb2 (103394009): proteasome subunit beta type-2 [K02734; EC 3.4.25.1]
- psmb3 (103384356): proteasome subunit beta type-3 [K02735; EC 3.4.25.1]
- psmb4 (103393828): proteasome subunit beta type-4 [K02736; EC 3.4.25.1]
- psmb5 (103396604): proteasome subunit beta type-5 [K02737; EC 3.4.25.1]
- psmb6 (103389903): proteasome subunit beta type-6 isoform X1 [K02738; EC 3.4.25.1]
- psmb12 (103393840): proteasome subunit beta type-6-B like protein-like [K02738; EC 3.4.25.1]
- psmb10 (103389149): proteasome subunit beta type-7-like [K02739; EC 3.4.25.1]
- psmb7 (103389639): proteasome subunit beta type-7-like [K02739; EC 3.4.25.1]
- 103393839: proteasome subunit beta type-7-like isoform X1 [K02739; EC 3.4.25.1]
- psmb8a (103393841): proteasome subunit beta type-8 isoform X1 [K02740; EC 3.4.25.1]
- psmb9a (103393837): proteasome subunit beta type-9 [K02741; EC 3.4.25.1]
- psmd2 (103377814): 26S proteasome regulatory subunit N1 [K03028]
- psmd14 (103378677): 26S proteasome non-ATPase regulatory subunit 14 [K03030]
- psmd1 (103393756): 26S proteasome regulatory subunit N2 [K03032]
- psmd3 (103393427): 26S proteasome regulatory subunit N3 [K03033]
- psmd12 (103384107): 26S proteasome regulatory subunit N5 [K03035]
- 103393606: 26S proteasome non-ATPase regulatory subunit 11-like [K03036]
- psmd6 (103386202): 26S proteasome regulatory subunit N7 [K03037]
- psmd7 (103380141): 26S proteasome regulatory subunit N8 [K03038]
- psmd13 (103378866): 26S proteasome regulatory subunit N9 [K03039]
- psmc2 (103382982): 26S proteasome regulatory subunit T1 [K03061]
- psmc1b (103380714): 26S proteasome regulatory subunit T2 [K03062]
- psmc4 (103388846): 26S proteasome regulatory subunit T3 [K03063]
- psmc6 (103380591): 26S proteasome regulatory subunit T4 [K03064]
- psmc3 (103378604): 26S proteasome regulatory subunit T5 [K03065]
- 103381410: 26S protease regulatory subunit 8 isoform X1 [K03066]
- 103381415: 26S protease regulatory subunit 8 isoform X1 [K03066]
- adrm1 (103385154): 26S proteasome regulatory subunit N13 [K06691]
- 103385601: 26S proteasome regulatory subunit N13 [K06691]
- psmd9 (103397517): 26S proteasome regulatory subunit N4 [K06693]
- psme1 (103376933): proteasome activator subunit 1 (PA28 alpha) [K06696]
- psme2 (103377156): proteasome activator subunit 2 (PA28 beta) [K06697]
- psme3 (103381846): proteasome activator complex subunit 3 [K06698]
- psme4b (103381548): proteasome activator subunit 4 [K06699]
- psme4a (103387279): proteasome activator subunit 4 [K06699]
- 103377925: proteasome inhibitor PI31 subunit-like [K06700]
- psmf1 (103386842): proteasome inhibitor PI31 subunit-like isoform X1 [K06700]
- psmb11a (103396609): 20S proteasome subunit beta 11 [K11598; EC 3.4.25.1]
- pomp (103377026): proteasome maturation protein [K11599]

Name of this pathway: Proteasome - Cynoglossus semilaevis (tongue sole)
KEGG pathway csem03050
Class: Genetic Information Processing > Folding, sorting and degradation
